CTP biosynthesis via de novo pathway in Marivivens niveibacter

Class: Pyrimidine metabolism. Proteins placed by automatic annotation (unreviewed entries).

Sub-pathway: UDP from UMP (UMPK route)
Step 1 of 1: UMP kinase (EC 2.7.4.22). Genes: pyrH (BVC71_14590, A0A251WUM8)
  UMP + ATP = UDP + ADP [RHEA:24400]

Sub-pathway: CTP from UDP
Step 2 of 2: CTP synthase (glutamine hydrolyzing) (EC 6.3.4.2). Genes: pyrG (BVC71_11430, A0A251WXT2)
  UTP + L-glutamine + ATP + H2O = CTP + L-glutamate + ADP + phosphate + 2 H(+) [RHEA:26426]
  UTP + NH4(+) + ATP = CTP + ADP + phosphate + 2 H(+) [RHEA:16597]
  L-glutamine + H2O = L-glutamate + NH4(+) [RHEA:15889]
